Lipid metabolism > fatty acid biosynthesis > acetyl-CoA carboxylation > polymeric acetyl-CoA carboxylase complex > BC-BCCP-BADC subcomplex
Salvia bowleyana, MapMan bin assignment (PLAZA 5.0)

Identifier: 5.1.3.2.3
Parent bin: Lipid metabolism > fatty acid biosynthesis > acetyl-CoA carboxylation > polymeric acetyl-CoA carboxylase complex
Child terms with annotated genes: Lipid metabolism > fatty acid biosynthesis > acetyl-CoA carboxylation > polymeric acetyl-CoA carboxylase complex > BC-BCCP-BADC subcomplex > biotin carboxylase subunit (BC) (1); Lipid metabolism > fatty acid biosynthesis > acetyl-CoA carboxylation > polymeric acetyl-CoA carboxylase complex > BC-BCCP-BADC subcomplex > biotin carboxyl carrier subunit (BCCP) (1); Lipid metabolism > fatty acid biosynthesis > acetyl-CoA carboxylation > polymeric acetyl-CoA carboxylase complex > BC-BCCP-BADC subcomplex > regulatory subunit (BADC) (3)

Lipid metabolism > fatty acid biosynthesis > acetyl-CoA carboxylation > polymeric acetyl-CoA carboxylase complex > BC-BCCP-BADC subcomplex > biotin carboxylase subunit (BC) (1):
- SalBow2G0323

Lipid metabolism > fatty acid biosynthesis > acetyl-CoA carboxylation > polymeric acetyl-CoA carboxylase complex > BC-BCCP-BADC subcomplex > biotin carboxyl carrier subunit (BCCP) (1):
- SalBow1G0240

Lipid metabolism > fatty acid biosynthesis > acetyl-CoA carboxylation > polymeric acetyl-CoA carboxylase complex > BC-BCCP-BADC subcomplex > regulatory subunit (BADC) (3):
SalBow2G1412, SalBow2G2118, SalBow3G2464
